Exopolysaccharide biosynthesis - Maricaulis maris
KEGG pathway mmr00543
Organism: Maricaulis maris (Prokaryotes > Bacteria > Alphaproteobacteria > Maricaulis)
Derived from the reference map by orthology, which does not show that the pathway is active here.
Only part of this genome's gene assignments is listed here.
Class: Metabolism > Glycan biosynthesis and metabolism

## Genes
  Mmar10_1067: serine O-acetyltransferase [K00640; EC 2.3.1.30]
